Organism: Candidatus Ornithobacterium hominis. Proteins placed by automatic annotation (unreviewed entries).

Sub-pathway: 3-deoxy-D-manno-octulosonate from D-ribulose 5-phosphate
Step 2 of 3: 3-deoxy-8-phosphooctulonate synthase (EC 2.5.1.55). Genes: kdsA (SAMEA104719789_01541, A0A383U548)
  D-arabinose 5-phosphate + phosphoenolpyruvate + H2O = 3-deoxy-alpha-D-manno-2-octulosonate-8-phosphate + phosphate [RHEA:14053]

Pathway: 3-deoxy-D-manno-octulosonate biosynthesis (carbohydrate biosynthesis) in Candidatus Ornithobacterium hominis.
